RNA > regulation of transcription > unclassified;RNA > transcription
Chlamydomonas reinhardtii, MapMan bin assignment (MapMan 3, JGI v5.5)

Parent bin: RNA > regulation of transcription > unclassified;RNA

Genes assigned to this bin (1):
- CHLRE_03g179550v5 (uncharacterized protein)
